Organism: Sorghum bicolor
Source: MapMan bin assignment (PLAZA 5.0)

Genes assigned to this bin (1):
- LOC8076863 (isoamylase 2, chloroplastic)

MapMan bin: Carbohydrate metabolism > starch metabolism > biosynthesis > ISA1-ISA2 isoamylase-type starch debranching complex > component ISA2
Identifier: 3.2.2.6.2
Parent bin: Carbohydrate metabolism > starch metabolism > biosynthesis > ISA1-ISA2 isoamylase-type starch debranching complex
